Organism: Pseudochryseolinea flava. Proteins placed by automatic annotation (unreviewed entries).

Member: glucose-6-phosphate isomerase (EC 5.3.1.9). Genes: pgi (DQQ10_14485, A0A364Y0E4)
  alpha-D-glucose 6-phosphate = beta-D-fructose 6-phosphate [RHEA:11816]
Member: triose-phosphate isomerase (EC 5.3.1.1). Genes: tpiA (DQQ10_03775, A0A364Y7W9)
  D-glyceraldehyde 3-phosphate = dihydroxyacetone phosphate [RHEA:18585]
Member: phosphoenolpyruvate carboxykinase (ATP) (EC 4.1.1.49). Genes: pckA (DQQ10_10145, A0A364Y2X8)
  oxaloacetate + ATP = phosphoenolpyruvate + ADP + CO2 [RHEA:18617]

Pathway: gluconeogenesis (carbohydrate biosynthesis) in Pseudochryseolinea flava.
